lipoate biosynthesis and incorporation I

Organism: Zea mays NC358
Source: MaizeGDB_E2P2_NC358 E2P2 pathway table (computationally predicted pathway/genome database)

Reactions in order:
1. an octanoyl-[acp] + a [lipoyl-carrier protein]-L-lysine => a [lipoyl-carrier protein] N6-octanoyl-L-lysine + a soluble [acyl-carrier protein] + H+ (EC 2.3.1.181; RXN0-947)
   enzyme: lipoyl(octanoyl) transferase, encoded by Zm00037ab031060, Zm00037ab299750
2. 2 S-adenosyl-L-methionine + a [lipoyl-carrier protein] N6-octanoyl-L-lysine + an [Fe-S] cluster scaffold protein carrying a [4Fe-4S]+2 cluster + 6 H+ + 2 reduced ferredoxin [iron-sulfur] cluster => a [lipoyl-carrier protein]-N6-[(R)-dihydrolipoyl]-L-lysine + 2 5'-deoxyadenosine + 2 L-methionine + an [Fe-S] cluster scaffold protein + 2 S2- + 4 Fe2+ + 2 oxidized ferredoxin [iron-sulfur] cluster (EC 2.8.1.8; RXN0-949)
   enzyme: lipoyl synthase, encoded by Zm00037ab081400, Zm00037ab152830, Zm00037ab374050, Zm00037ab428680

Genes (6): Zm00037ab031060, Zm00037ab299750, Zm00037ab081400, Zm00037ab152830, Zm00037ab374050, Zm00037ab428680

Identifier: PWY0-501
Pathway class: Lipoate Biosynthesis and Salvage
Linked pathways: an octanoyl-[acp] -> palmitate biosynthesis II (bacteria and plants); an octanoyl-[acp] -> palmitate biosynthesis II (bacteria and plants)
Evidence in the reference record: experimental

Summary (from the reference record of this pathway):
In Arabidopsis, elements of the pathway for lipoate biosynthesis appear to be present in both chloroplasts and mitochondria [PMID 12062419]. Lipoate synthase is found in both of these organelles [PMID 9808738, 12062419]. There is also evidence that octanoyl-ACP is produced in spinach [PMID 1988450] and pea [PMID 10671542].
